Organism: Ceratophyllum demersum
Source: MapMan bin assignment (PLAZA 5.0)

Genes assigned to this bin (1):
- CDE02G2774

MapMan bin: Multi-process regulation > calcium-dependent signalling > SnRK2-interacting calcium sensor activities > SCS-clade calcium sensor
Identifier: 27.7.3.1
Parent bin: Multi-process regulation > calcium-dependent signalling > SnRK2-interacting calcium sensor activities
